One subsystem of EMBL GEMs Kerstersia gyiorum CG1, a genome-scale metabolic model of Kerstersia gyiorum CG1: 7 reactions and 9 genes.
The model file names no subsystems; reactions are grouped by the subsystem or pathway that their identifiers have in BiGG, VMH, KEGG or MetaCyc, so a group may be only a fragment of its pathway.

- L-Glutamine + H2O → L-Glutamate + Ammonium in the periplasm. Glutaminase (EC 6.3.5.5), encoded by WP_068373469.1.
- ATP + L-Glutamate + Ammonium → ADP + L-Glutamine + H+ + Phosphate in the cytosol. Glutamine synthetase (EC 6.3.1.2), encoded by glnA or ACEW7X_RS02625.
- L-Glutamine + H2O → L-Glutamate + Ammonium in the cytosol. Glutaminase (EC 6.3.5.5), encoded by glsA or WP_068373469.1.
- L-Glutamate + H+ → 4-Aminobutanoate + CO2 in the cytosol. Glutamate Decarboxylase (EC 4.1.1.15), encoded by WP_068373285.1.
- L-Glutamate + H2O + NAD+ → 2-Oxoglutarate + H+ + NADH + Ammonium in the cytosol. Glutamate dehydrogenase  NAD (EC 1.4.1.4), encoded by WP_068367791.1 or ACEW7X_RS08790.
- L-Glutamate + H2O + NADP+ ⇌ 2-Oxoglutarate + H+ + NADPH + Ammonium in the cytosol. Glutamate dehydrogenase (NADP) (EC 1.4.1.4), encoded by WP_068367791.1 or ACEW7X_RS08790.
- 2-Oxoglutarate + L-Glutamine + H+ + NADPH → 2 L-Glutamate + NADP+ in the cytosol. Glutamate synthase (NADPH) (EC 1.4.1.13), encoded by WP_068373104.1 and WP_068373107.1.

Genes: glnA, ACEW7X_RS02625, WP_068373285.1, WP_068367791.1, ACEW7X_RS08790, glsA, WP_068373469.1, WP_068373104.1, WP_068373107.1

Subsystem: Glutamate metabolism